Homologous recombination - Psychrobacillus psychrotolerans
KEGG pathway ppst03440
Organism: Psychrobacillus psychrotolerans (Prokaryotes > Bacteria > Bacilli > Psychrobacillus)
Projected from a reference pathway through KEGG orthologs, so not all of it need apply to this organism.
Only part of this genome's gene assignments is listed here.
Class: Genetic Information Processing > Replication and repair

Genes:
* recG (ACN6MU_02820): ATP-dependent DNA helicase RecG [K03655; EC 5.6.2.4]
